Phospholipid metabolism in Aeromonas salmonicida subsp. pectinolytica 34mel

Class: Lipid metabolism. Proteins placed by automatic annotation (unreviewed entries).

Member: acyl phosphate:glycerol-3-phosphate acyltransferase (EC 2.3.1.275). Genes: plsY (Asalp_40120, A0A2D1QL17)
  an acyl phosphate + sn-glycerol 3-phosphate = a 1-acyl-sn-glycero-3-phosphate + phosphate [RHEA:34075]
Member: phosphate acyltransferase (EC 2.3.1.274). Genes: plsX (Asalp_24920, A0A2D1QGX7)
  a fatty acyl-[ACP] + phosphate = an acyl phosphate + holo-[ACP] [RHEA:42292]
